A KEGG organism pathway
Organism: Agarivorans sp. OAG1 (Prokaryotes > Bacteria > other Gammaproteobacteria > Agarivorans)
Derived from the reference map by orthology, which does not show that the pathway is active here.

[Reactions]
* L-Glutamate => L-Glutamyl 5-phosphate. ATP + L-Glutamate <=> ADP + L-Glutamyl 5-phosphate (R00239, EC 2.7.2.11). Catalysed by glutamate 5-kinase: proB (OAG1_13400).
* L-Glutamyl 5-phosphate => L-Glutamate 5-semialdehyde. L-Glutamate 5-semialdehyde + Orthophosphate + NADP+ <=> L-Glutamyl 5-phosphate + NADPH + H+ (R03313, EC 1.2.1.41). Catalysed by glutamate-5-semialdehyde dehydrogenase: proA (OAG1_13410).

The pathway described above: Carbapenem biosynthesis - Agarivorans sp. OAG1
KEGG pathway agar00332
Class: Metabolism > Biosynthesis of other secondary metabolites
